A KEGG organism pathway
Organism: Apirhabdus apintestini (Prokaryotes > Bacteria > Enterobacteria > Apirhabdus)
Derived from the reference map by orthology, which does not show that the pathway is active here.
Only part of this genome's gene assignments is listed here.

[Reactions]
UDP-N-acetyl-D-glucosamine + di-trans,poly-cis-Undecaprenyl phosphate => N-Acetyl-alpha-D-glucosaminyl-diphospho-ditrans,octacis-undecaprenol. UDP-N-acetyl-D-glucosamine + di-trans,poly-cis-Undecaprenyl phosphate <=> N-Acetyl-alpha-D-glucosaminyl-diphospho-ditrans,octacis-undecaprenol + UMP (R12859, EC 2.7.8.33). Catalysed by UDP-GlcNAc:undecaprenyl-phosphate/decaprenyl-phosphate GlcNAc-1-phosphate transferase: wecA (QNH14_07910).

The pathway described above: Teichoic acid biosynthesis - Apirhabdus apintestini
KEGG pathway aapt00552
Class: Metabolism > Glycan biosynthesis and metabolism
